Pathway: Lipopolysaccharide biosynthesis - Yersinia kristensenii
KEGG pathway yki00540
Organism: Yersinia kristensenii (Prokaryotes > Bacteria > Enterobacteria > Yersinia)
The steps and any description are KEGG's general ones. This genome's genes are matched to them by orthology.
Class: Metabolism > Glycan biosynthesis and metabolism

Lipopolysaccharide (LPS) is the major component of the outer membrane of Gram-negative bacteria consisting of three domains: a hydrophobic anchor called lipid A, a non-repeating core oligosaccharide (OS) and a repetitive glycan polymer called O-antigen or O-polysaccharide (O-PS). The enzymes for the biosynthesis of lipid A are well conserved among Gram-negative bacterial species. The core OS connecting lipid A with O-antigen is divided into inner and outer parts. Five core types, K-12 and R1-R4, are identified in Escherichia coli, with the common inner part composed of Kdo (ketodeoxyoctulosonic acid) and Hep (heptose) residues and the outer part made of various sugar residues. O-antigen is the most variable part used for serotyping of pathogenic Escherichia coli, where about 170 types are known. All three domains are involved in toxicity, pathogenicity, antimicrobial resistance and other activities.

KDO2-lipid A biosynthesis, Raetz pathway, LpxL-LpxM type (module M00060, complete in this genome)
Step 1: UDP-N-acetyl-alpha-D-glucosamine => UDP-3-O-(3-hydroxytetradecanoyl)-N-acetylglucosamine. (3R)-3-Hydroxytetradecanoyl-[acyl-carrier protein] + UDP-N-acetyl-alpha-D-glucosamine <=> Acyl-carrier protein + UDP-3-O-(3-hydroxytetradecanoyl)-N-acetylglucosamine (R04567, EC 2.3.1.129). Catalysed by UDP-N-acetylglucosamine acyltransferase: lpxA (HRD70_16235), lpxA (HRD70_22080).
Step 2: UDP-3-O-(3-hydroxytetradecanoyl)-N-acetylglucosamine => UDP-3-O-(3-hydroxytetradecanoyl)-D-glucosamine. UDP-3-O-(3-hydroxytetradecanoyl)-N-acetylglucosamine + H2O <=> UDP-3-O-(3-hydroxytetradecanoyl)-D-glucosamine + Acetate (R04587, EC 3.5.1.108). Catalysed by UDP-3-O-[3-hydroxymyristoyl] N-acetylglucosamine deacetylase: lpxC (HRD70_08305).
Step 3: UDP-3-O-(3-hydroxytetradecanoyl)-D-glucosamine => UDP-2,3-bis(3-hydroxytetradecanoyl)glucosamine. UDP-3-O-(3-hydroxytetradecanoyl)-D-glucosamine + (3R)-3-Hydroxytetradecanoyl-[acyl-carrier protein] <=> UDP-2,3-bis(3-hydroxytetradecanoyl)glucosamine + Acyl-carrier protein (R04550, EC 2.3.1.191). Catalysed by UDP-3-O-[3-hydroxymyristoyl] glucosamine N-acyltransferase: lpxD (HRD70_22090).
Step 4: UDP-2,3-bis(3-hydroxytetradecanoyl)glucosamine => Lipid X. UDP-2,3-bis(3-hydroxytetradecanoyl)glucosamine + H2O <=> UMP + Lipid X (R04549, EC 3.6.1.54). Catalysed by UDP-2,3-diacylglucosamine hydrolase: HRD70_20505.
Step 5: UDP-2,3-bis(3-hydroxytetradecanoyl)glucosamine + Lipid X => Lipid A disaccharide. UDP-2,3-bis(3-hydroxytetradecanoyl)glucosamine + Lipid X <=> UDP + Lipid A disaccharide (R04606, EC 2.4.1.182). Catalysed by lipid-A-disaccharide synthase: lpxB (HRD70_22075).
Step 6: Lipid A disaccharide => 2,3,2'3'-Tetrakis(3-hydroxytetradecanoyl)-D-glucosaminyl-1,6-beta-D-glucosamine 1,4'-bisphosphate. ATP + Lipid A disaccharide <=> ADP + 2,3,2'3'-Tetrakis(3-hydroxytetradecanoyl)-D-glucosaminyl-1,6-beta-D-glucosamine 1,4'-bisphosphate (R04657, EC 2.7.1.130). Catalysed by tetraacyldisaccharide 4'-kinase: lpxK (HRD70_12605).
Step 7: 2,3,2'3'-Tetrakis(3-hydroxytetradecanoyl)-D-glucosaminyl-1,6-beta-D-glucosamine 1,4'-bisphosphate => 3-Deoxy-D-manno-octulosonyl-lipid IV(A). 2,3,2'3'-Tetrakis(3-hydroxytetradecanoyl)-D-glucosaminyl-1,6-beta-D-glucosamine 1,4'-bisphosphate + CMP-3-deoxy-D-manno-octulosonate <=> 3-Deoxy-D-manno-octulosonyl-lipid IV(A) + CMP (R04658, EC 2.4.99.12). Catalysed by 3-deoxy-D-manno-octulosonic-acid transferase: waaA (HRD70_04865).
Step 8: 3-Deoxy-D-manno-octulosonyl-lipid IV(A) => KDO2-lipid IVA. 3-Deoxy-D-manno-octulosonyl-lipid IV(A) + CMP-3-deoxy-D-manno-octulosonate <=> KDO2-lipid IVA + CMP (R05074, EC 2.4.99.13). Catalysed by 3-deoxy-D-manno-octulosonic-acid transferase: waaA.
Step 9: KDO2-lipid IVA => Lauroyl-KDO2-lipid IV(A). Dodecanoyl-[acyl-carrier protein] + KDO2-lipid IVA <=> Lauroyl-KDO2-lipid IV(A) + Acyl-carrier protein (R05146, EC 2.3.1.241). Catalysed by Kdo2-lipid IVA lauroyltransferase/acyltransferase: HRD70_13220.
Step 10: Lauroyl-KDO2-lipid IV(A) => KDO2-lipid A. Tetradecanoyl-[acp] + Lauroyl-KDO2-lipid IV(A) <=> KDO2-lipid A + Acyl-carrier protein (R05075, EC 2.3.1.243). Catalysed by lauroyl-Kdo2-lipid IVA myristoyltransferase: lpxM (HRD70_16725).

Further reactions
- 1-Dephospho-KDO2-lipid A => 1-PEtN-KDO2-lipid A. Phosphatidylethanolamine + 1-Dephospho-KDO2-lipid A <=> Diacylglycerol + 1-PEtN-KDO2-lipid A (R12202, EC 2.7.8.43). Catalysed by lipid A ethanolaminephosphotransferase: eptA (HRD70_14915).
- Undecaprenyl phosphate alpha-L-Ara4N + 2,3,2'3'-Tetrakis(3-hydroxytetradecanoyl)-D-glucosaminyl-1,6-beta-D-glucosamine 1,4'-bisphosphate => Lipid IIA. Undecaprenyl phosphate alpha-L-Ara4N + 2,3,2'3'-Tetrakis(3-hydroxytetradecanoyl)-D-glucosaminyl-1,6-beta-D-glucosamine 1,4'-bisphosphate <=> Lipid IIA + di-trans,poly-cis-Undecaprenyl phosphate (R09773, EC 2.4.2.43). Catalysed by 4-amino-4-deoxy-L-arabinose transferase: arnT (HRD70_14690).
- Lipid IIA => Lipid IIB. Palmitoylphosphatidylcholine + Lipid IIA <=> 2-Acyl-sn-glycero-3-phosphocholine + Lipid IIB (R12206, EC 2.3.1.251). Catalysed by lipid IVA palmitoyltransferase: pagP (HRD70_13745).
- 2,3,2'3'-Tetrakis(3-hydroxytetradecanoyl)-D-glucosaminyl-1,6-beta-D-glucosamine 1,4'-bisphosphate => Lipid IVB. Palmitoylphosphatidylcholine + 2,3,2'3'-Tetrakis(3-hydroxytetradecanoyl)-D-glucosaminyl-1,6-beta-D-glucosamine 1,4'-bisphosphate <=> 2-Acyl-sn-glycero-3-phosphocholine + Lipid IVB (R12187, EC 2.3.1.251). Catalysed by lipid IVA palmitoyltransferase: pagP.
- Undecaprenyl phosphate alpha-L-Ara4N + Lipid IVB => Lipid IIB. Undecaprenyl phosphate alpha-L-Ara4N + Lipid IVB <=> Lipid IIB + di-trans,poly-cis-Undecaprenyl phosphate (R12207, EC 2.4.2.43). Catalysed by 4-amino-4-deoxy-L-arabinose transferase: arnT.
- Deacyl-lipid IVA => Deacyl-lipid IVB. Palmitoylphosphatidylcholine + Deacyl-lipid IVA <=> 2-Acyl-sn-glycero-3-phosphocholine + Deacyl-lipid IVB (R12200, EC 2.3.1.251). Catalysed by lipid IVA palmitoyltransferase: pagP.
- KDO2-lipid IVA => (9Z)-Hexadec-9-enoyl-KDO2-lipid IV(A). Hexadecenoyl-[acyl-carrier protein] + KDO2-lipid IVA <=> (9Z)-Hexadec-9-enoyl-KDO2-lipid IV(A) + Acyl-carrier protein (R10906, EC 2.3.1.242). Catalysed by KDO2-lipid IV(A) palmitoleoyltransferase: lpxP (HRD70_02395).
- (9Z)-Hexadec-9-enoyl-KDO2-lipid IV(A) => Palmitoleoyl-myristoyl-KDO2-lipid A. Tetradecanoyl-[acp] + (9Z)-Hexadec-9-enoyl-KDO2-lipid IV(A) <=> Palmitoleoyl-myristoyl-KDO2-lipid A + Acyl-carrier protein (R12197, EC 2.3.1.243). Catalysed by lauroyl-Kdo2-lipid IVA myristoyltransferase: lpxM.
- Undecaprenyl phosphate alpha-L-Ara4N + KDO2-lipid A => alpha-Kdo-(2->4)-alpha-Kdo-(2->6)-[4-P-L-Ara4N]-lipid A. KDO2-lipid A + Undecaprenyl phosphate alpha-L-Ara4N <=> alpha-Kdo-(2->4)-alpha-Kdo-(2->6)-[4-P-L-Ara4N]-lipid A + di-trans,poly-cis-Undecaprenyl phosphate (R09781, EC 2.4.2.43). Catalysed by 4-amino-4-deoxy-L-arabinose transferase: arnT.
- KDO2-lipid A => KDO2-lipid A 1-diphosphate. di-trans,poly-cis-Undecaprenyl diphosphate + KDO2-lipid A <=> di-trans,poly-cis-Undecaprenyl phosphate + KDO2-lipid A 1-diphosphate (R11186, EC 2.7.4.29). Catalysed by Kdo2-lipid A phosphotransferase: HRD70_12140.
- KDO2-lipid A => PEtN-KDO2-lipid A. Phosphatidylethanolamine + KDO2-lipid A <=> 1,2-Diacyl-sn-glycerol + PEtN-KDO2-lipid A (R11204, EC 2.7.8.42). Catalysed by KDO II ethanolaminephosphotransferase: eptB (HRD70_03825).
- KDO2-lipid A => KDO2-lipid A 1-(2-aminoethyl diphosphate). Phosphatidylethanolamine + KDO2-lipid A <=> Diacylglycerol + KDO2-lipid A 1-(2-aminoethyl diphosphate) (R11555, EC 2.7.8.43). Catalysed by lipid A ethanolaminephosphotransferase: eptA.
- KDO2-lipid A 1-(2-aminoethyl diphosphate) => KDO2-lipid A 1,4'-bis(2-aminoethyl diphosphate). Phosphatidylethanolamine + KDO2-lipid A 1-(2-aminoethyl diphosphate) <=> Diacylglycerol + KDO2-lipid A 1,4'-bis(2-aminoethyl diphosphate) (R11557, EC 2.7.8.43). Catalysed by lipid A ethanolaminephosphotransferase: eptA.
- KDO2-lipid A => (S)-2-Hydroxymyristate-modified lipid A. KDO2-lipid A + 2-Oxoglutarate + Oxygen <=> (S)-2-Hydroxymyristate-modified lipid A + Succinate + CO2 (R12210, EC 1.14.11.-). Catalysed by beta-hydroxylase: lpxO (HRD70_18225).
- KDO2-lipid A => C16-KDO2-lipid A. Palmitoylphosphatidylcholine + KDO2-lipid A <=> 2-Acyl-sn-glycero-3-phosphocholine + C16-KDO2-lipid A (R12211, EC 2.3.1.251). Catalysed by lipid IVA palmitoyltransferase: pagP.
- D-Arabinose 5-phosphate => 3-Deoxy-D-manno-octulosonate 8-phosphate. 3-Deoxy-D-manno-octulosonate 8-phosphate + Orthophosphate <=> Phosphoenolpyruvate + D-Arabinose 5-phosphate + H2O (R03254, EC 2.5.1.55). Catalysed by 2-dehydro-3-deoxyphosphooctonate aldolase (KDO 8-P synthase): kdsA (HRD70_16895).
- 3-Deoxy-D-manno-octulosonate 8-phosphate => 3-Deoxy-D-manno-octulosonate. 3-Deoxy-D-manno-octulosonate 8-phosphate + H2O <=> 3-Deoxy-D-manno-octulosonate + Orthophosphate (R03350, EC 3.1.3.45). Catalysed by 3-deoxy-D-manno-octulosonate 8-phosphate phosphatase (KDO 8-P phosphatase): kdsC (HRD70_02075).
- 3-Deoxy-D-manno-octulosonate => CMP-3-deoxy-D-manno-octulosonate. CTP + 3-Deoxy-D-manno-octulosonate <=> Diphosphate + CMP-3-deoxy-D-manno-octulosonate (R03351, EC 2.7.7.38). Catalysed by 3-deoxy-manno-octulosonate cytidylyltransferase (CMP-KDO synthetase): kdsB (HRD70_12625).
- Sedoheptulose 7-phosphate <=> D-glycero-beta-D-manno-Heptose 7-phosphate (R05645, EC 5.3.1.28). Catalysed by D-sedoheptulose 7-phosphate isomerase: lpcA (HRD70_21740).
- D-glycero-beta-D-manno-Heptose 7-phosphate => D-glycero-beta-D-manno-Heptose 1,7-bisphosphate. ATP + D-glycero-beta-D-manno-Heptose 7-phosphate <=> ADP + D-glycero-beta-D-manno-Heptose 1,7-bisphosphate (R05646, EC 2.7.1.167). Catalysed by D-beta-D-heptose 7-phosphate kinase / D-beta-D-heptose 1-phosphate adenosyltransferase: hldE (HRD70_01610).
- D-glycero-beta-D-manno-Heptose 1,7-bisphosphate => D-glycero-beta-D-manno-Heptose 1-phosphate. D-glycero-beta-D-manno-Heptose 1,7-bisphosphate + H2O <=> D-glycero-beta-D-manno-Heptose 1-phosphate + Orthophosphate (R05647, EC 3.1.3.82). Catalysed by D-glycero-D-manno-heptose 1,7-bisphosphate phosphatase: gmhB (HRD70_21980).
- D-glycero-beta-D-manno-Heptose 1-phosphate => ADP-D-glycero-beta-D-manno-heptose. ATP + D-glycero-beta-D-manno-Heptose 1-phosphate <=> Diphosphate + ADP-D-glycero-beta-D-manno-heptose (R05644, EC 2.7.7.70). Catalysed by D-beta-D-heptose 7-phosphate kinase / D-beta-D-heptose 1-phosphate adenosyltransferase: hldE.
- ADP-D-glycero-beta-D-manno-heptose <=> ADP-L-glycero-beta-D-manno-heptose (R05176, EC 5.1.3.20). Catalysed by ADP-L-glycero-D-manno-heptose 6-epimerase: rfaD (HRD70_04880).
- Sedoheptulose 7-phosphate <=> D-glycero-alpha-D-manno-Heptose 7-phosphate (R09769, EC 5.3.1.28). Catalysed by D-sedoheptulose 7-phosphate isomerase: lpcA.
- D-glycero-alpha-D-manno-Heptose 1,7-bisphosphate => D-glycero-alpha-D-manno-Heptose 1-phosphate. D-glycero-alpha-D-manno-Heptose 1,7-bisphosphate + H2O <=> D-glycero-alpha-D-manno-Heptose 1-phosphate + Orthophosphate (R09771, EC 3.1.3.83). Catalysed by D-glycero-D-manno-heptose 1,7-bisphosphate phosphatase: gmhB.
- Octadecanoyl-[acyl-carrier protein] + H. pylori KDO2-lipid IVA <=> Stearoyl-KDO2-lipid IVA + Acyl-carrier protein (R12193, EC 2.3.1.-). Catalysed by Kdo2-lipid IVA lauroyltransferase/acyltransferase: HRD70_13220.
- D-Arabinose 5-phosphate <=> D-Ribulose 5-phosphate (R01530, EC 5.3.1.13). Catalysed by arabinose-5-phosphate isomerase: kdsD (HRD70_02070).
- 3-Deoxy-D-manno-octulosonyl-lipid IV(A) + CMP-3-deoxy-D-manno-octulosonate <=> Di[3-deoxy-D-manno-octulosonyl]-lipid IV(A) + CMP (R06285, EC 2.4.99.13). Catalysed by 3-deoxy-D-manno-octulosonic-acid transferase: waaA.

Other genes on the map
- rfaC (HRD70_04870): lipopolysaccharide heptosyltransferase RfaC [K02841; EC 2.4.99.23]
- rfaF (HRD70_04875): ADP-heptose--LPS heptosyltransferase RfaF [K02843; EC 2.4.99.24]
- rfaQ (HRD70_07615): putative lipopolysaccharide heptosyltransferase III [K02849; EC 2.4.99.25]

Modules complete in this genome
- KDO2-lipid A biosynthesis, Raetz pathway, LpxL-LpxM type (M00060)
